Organism: Trichoderma reesei QM6a. Proteins placed by automatic annotation (unreviewed entries).

Sub-pathway: L-serine from 3-phospho-D-glycerate
Step 1 of 3: phosphoglycerate dehydrogenase (EC 1.1.1.95). Genes: TRIREDRAFT_80003 (G0RPK8)
  (2R)-3-phosphoglycerate + NAD(+) = 3-phosphooxypyruvate + NADH + H(+) [RHEA:12641]
Step 2 of 3: phosphoserine transaminase (EC 2.6.1.52). Genes: TRIREDRAFT_121345 (G0RHS3)
  O-phospho-L-serine + 2-oxoglutarate = 3-phosphooxypyruvate + L-glutamate [RHEA:14329]
  4-(phosphooxy)-L-threonine + 2-oxoglutarate = (R)-3-hydroxy-2-oxo-4-phosphooxybutanoate + L-glutamate [RHEA:16573]

Not placed at a step:
Other members. Genes: TRIREDRAFT_65452 (G0RPJ3)

Pathway: L-serine biosynthesis (amino-acid biosynthesis) in Trichoderma reesei QM6a.
